Alanine, aspartate and glutamate metabolism in Mycobacterium nebraskense
Subsystem of 244292.6 (emmamglass/ProbioticsAndWomensHealth), a genome-scale metabolic model of Mycobacterium nebraskense. It holds 24 reactions and 38 genes.
The model file names no subsystems; reactions are grouped by the subsystem or pathway that their identifiers have in BiGG, VMH, KEGG or MetaCyc, so a group may be only a fragment of its pathway.
The model names genes by KEGG entries, such as hgn:E6W36_08880. These are probably homologs, not this organism's own genes.

1. 2-Oxosuccinamate amidohydrolase (rxn24177_c), EC 3.5.1.-, 3.5.1.3
   2-Oxosuccinamate + H2O <-> NH3 + Oxaloacetate  (cytosol)
   Genes: hgn:E6W36_08880 or mema:MMAB1_0883

2. 2-oxoglutarate-glutamate aminotransferase (rxn30355_c), EC 2.6.1.1
   2-Oxoglutarate + L-Aspartate <-> L-Glutamate + Oxaloacetate  (cytosol)
   Genes: dge:Dgeo_1627 or pmut:DPM13_18890

3. Gaba Transaminase (rxn27867_c), EC 2.6.1.19
   2-Oxoglutarate + GABA <-> L-Glutamate + 4-Oxobutanoate  (cytosol)
   Genes: mav:MAV_3470

4. Glucosamine--Fructose-6-Phosphate Aminotransferase (Isomerizing) (rxn32371_c), EC 2.6.1.16
   D-fructose-6-phosphate + L-Glutamine <-> D-Glucosamine phosphate + L-Glutamate  (cytosol)
   Genes: mmal:CKJ54_20350 or pfo:Pfl01_5726

5. Glutamate-Ammonia Ligase (rxn19836_c), EC 6.3.1.2
   ATP + NH3 + L-Glutamate -> ADP + Phosphate + L-Glutamine + H+  (cytosol)
   Genes: mpa:MAP_1966c or mav:MAV_2829 or mshg:MSG_03115

6. AS (rxn38046_c), EC 6.3.5.4
   H2O + ATP + L-Aspartate + L-Glutamine -> L-Asparagine + PPi + AMP + L-Glutamate + 2 H+  (cytosol)
   Genes: brn:D1F64_16755 or myo:OEM_20500 or mchi:AN480_15125

7. L-Glutamate:NAD+ oxidoreductase (deaminating) (rxn19827_c), EC 1.4.1.2, 1.4.1.3, 1.4.1.4
   H2O + NAD + L-Glutamate <-> NADH + NH3 + 2-Oxoglutarate + H+  (cytosol)
   Genes: mpa:MAP_2294c

8. 2-Oxoglutaramate amidohydrolase (rxn31885_c), EC 3.5.1.-, 3.5.1.111, 3.5.1.3
   2-Oxoglutaramate + H2O <-> NH3 + 2-Oxoglutarate  (cytosol)
   Genes: hgn:E6W36_08880 or mema:MMAB1_0883

9. GOGAT (rxn27889_c), EC 1.4.1.13
   NADP + 2 L-Glutamate <-> NADPH + 2-Oxoglutarate + L-Glutamine + H+  (cytosol)
   Genes: fpe:Ferpe_2010 or mav:MAV_0166 or mfj:MFLOJ_35970 or sgu:SGLAU_08925

10. Glutamate Dehydrogenase 2 (rxn27887_c), EC 1.4.1.3, 1.4.1.4
   H2O + NADP + L-Glutamate <-> NADPH + NH3 + 2-Oxoglutarate + H+  (cytosol)
   Genes: fpe:Ferpe_2010 or mav:MAV_0166 or mfj:MFLOJ_35970 or sgu:SGLAU_08925

11. ALT (rxn38029_c), EC 2.6.1.2
   2-Oxoglutarate + L-Alanine <-> Pyruvate + L-Glutamate  (cytosol)
   Genes: mpa:MAP_3830c

12. L-Alanine:NAD+ oxidoreductase (deaminating) (rxn00278_c), EC 1.4.1.1
   H2O + NAD + L-Alanine <-> NADH + NH3 + Pyruvate + H+  (cytosol)
   Genes: mpa:MAP_2888

13. GLUDC (rxn34786_c), EC 4.1.1.15
   L-Glutamate + H+ -> CO2 + GABA  (cytosol)
   Genes: mmal:CKJ54_20330

14. (S)-1-Pyrroline-5-Carboxylate:Nadp+ Oxidoreductase (rxn33563_c), EC 1.5.1.12
   2 H2O + NADP + 1-Pyrroline-5-carboxylate <-> NADPH + L-Glutamate + H+  (cytosol)
   Genes: slw:BRW62_04035 or mpa:MAP_2593c

15. 1-Pyrroline-5-Carboxylate Dehydrogenase (rxn32901_c), EC 1.5.1.12
   2 H2O + NAD + 1-Pyrroline-5-carboxylate <-> NADH + L-Glutamate + H+  (cytosol)
   Genes: slw:BRW62_04035 or mpa:MAP_2593c

16. GLUN (rxn30680_c), EC 3.5.1.2, 3.5.1.38, 6.3.5.4
   H2O + L-Glutamine -> NH3 + L-Glutamate  (cytosol)
   Genes: fsy:FsymDg_3316 or mit:OCO_32370 or mmm:W7S_16210 or haxi:HAALTHF_04080n

17. ASNN (rxn30618_c), EC 3.5.1.1, 3.5.1.38
   H2O + L-Asparagine -> NH3 + L-Aspartate  (cytosol)
   Genes: mid:MIP_04548 or slau:SLA_1544

18. Aspartate Racemase (rxn00348_c), EC 5.1.1.13
   L-Aspartate <-> D-Aspartate  (cytosol)
   Genes: btro:FJR70_31185

19. ARGSS (rxn27717_c), EC 6.3.4.5
   ATP + L-Aspartate + Citrulline -> L-Argininosuccinate + PPi + AMP + 2 H+  (cytosol)
   Genes: mav:MAV_3112

20. 2-(Nomega-L-arginino)succinate arginine-lyase (fumarate-forming) (rxn27716_c), EC 4.3.2.1
   L-Argininosuccinate <-> L-Arginine + Fumarate  (cytosol)
   Genes: mpa:MAP_1368

21. L-Aspartate ammonia-lyase (rxn00347_c), EC 3.5.1.38, 4.3.1.1
   L-Aspartate <-> NH3 + Fumarate  (cytosol)
   Genes: ial:IALB_2646

22. L-ASPARTATE-OXIDASE-RXN (rxn32053_c), EC 1.4.3.16, 1.4.3.2
   H2O + O2 + L-Aspartate -> NH3 + H2O2 + Oxaloacetate  (cytosol)
   Genes: mir:OCQ_30990

23. Succinate-Semialdehyde Dehydrogenase (Nad(P)+) (rxn32195_c), EC 1.2.1.16, 1.2.1.79
   4-Oxobutanoate + H2O + NADP <-> NADPH + Succinate + 2 H+  (cytosol)
   Genes: eke:EK0264_03945 or mnv:MNVI_42070 or mpa:MAP_3673c or mit:OCO_29010

24. Succinate-semialdehyde dehydrogenase (rxn31894_c), EC 1.2.1.16, 1.2.1.24
   H2O + NAD + 4-Oxobutanoate <-> NADH + Succinate + 2 H+  (cytosol)
   Genes: eke:EK0264_03945 or mnv:MNVI_42070 or mpa:MAP_3673c or mit:OCO_29010